FAD biosynthesis in Halorubrum salinarum

Class: Cofactor biosynthesis. Proteins placed by automatic annotation (unreviewed entries).

Sub-pathway: FAD from FMN
Step 1 of 1: FAD synthase (EC 2.7.7.2). Genes: ribL (HPS36_08925, A0A7D4BX79)
  FMN + ATP + H(+) = FAD + diphosphate [RHEA:17237]
